Pathway: Cysteine and methionine metabolism - Nonomuraea phyllanthi
KEGG pathway now00270
Organism: Nonomuraea phyllanthi (Prokaryotes > Bacteria > Actinomycetota > Nonomuraea)
The steps and any description are KEGG's general ones. This genome's genes are matched to them by orthology.
Class: Metabolism > Amino acid metabolism

Cysteine and methionine are sulfur-containing amino acids. Cysteine is synthesized from serine through different pathways in different organism groups. In bacteria and plants, cysteine is converted from serine (via acetylserine) by transfer of hydrogen sulfide. In animals, methionine-derived homocysteine is used as sulfur source and its condensation product with serine (cystathionine) is converted to cysteine. Cysteine is metabolized to pyruvate in multiple routes. Methionine is an essential amino acid, which animals cannot synthesize. In bacteria and plants, methionine is synthesized from aspartate. S-Adenosylmethionine (SAM), synthesized from methionine and ATP, is a methyl group donor in many important transfer reactions including DNA methylation for regulation of gene expression. SAM may also be used to regenerate methionine in the methionine salvage pathway.

Methionine biosynthesis, aspartate => homoserine => methionine (module M00017, complete in this genome):
1. L-Aspartate => 4-Phospho-L-aspartate. ATP + L-Aspartate <=> ADP + 4-Phospho-L-aspartate (R00480, EC 2.7.2.4). Catalysed by aspartate kinase: GBF35_51150.
2. 4-Phospho-L-aspartate => L-Aspartate 4-semialdehyde. L-Aspartate 4-semialdehyde + Orthophosphate + NADP+ <=> 4-Phospho-L-aspartate + NADPH + H+ (R02291, EC 1.2.1.11). Catalysed by aspartate-semialdehyde dehydrogenase: GBF35_51145.
3. L-Aspartate 4-semialdehyde <=> L-Homoserine. L-Homoserine + NAD+ <=> L-Aspartate 4-semialdehyde + NADH + H+ (R01773, EC 1.1.1.3). Catalysed by homoserine dehydrogenase: GBF35_08505, GBF35_13375. Alternatively: L-Homoserine + NADP+ <=> L-Aspartate 4-semialdehyde + NADPH + H+ (R01775, EC 1.1.1.3). Catalysed by homoserine dehydrogenase: GBF35_08505, GBF35_13375.
4. L-Homoserine <=> O-Succinyl-L-homoserine. Succinyl-CoA + L-Homoserine <=> CoA + O-Succinyl-L-homoserine (R01777, EC 2.3.1.46). Catalysed by homoserine O-acetyltransferase/O-succinyltransferase: GBF35_17275.
5. O-Succinyl-L-homoserine => L-Cystathionine. O-Succinyl-L-homoserine + L-Cysteine <=> L-Cystathionine + Succinate (R03260, EC 2.5.1.48). Catalysed by cystathionine gamma-synthase: GBF35_45020.
6. From the product of step 3: L-Homoserine => O-Phospho-L-homoserine. ATP + L-Homoserine <=> ADP + O-Phospho-L-homoserine (R01771, EC 2.7.1.39). Catalysed by homoserine kinase: GBF35_08555.
7. O-Phospho-L-homoserine => L-Cystathionine. Reaction R13363. No gene is listed for this step.
8. L-Cystathionine => L-Homocysteine. L-Cystathionine + H2O <=> L-Homocysteine + Ammonia + Pyruvate (R01286, EC 4.4.1.13). Catalysed by cysteine-S-conjugate beta-lyase: GBF35_38475.
9. L-Homocysteine => L-Methionine. 5-Methyltetrahydrofolate + L-Homocysteine <=> Tetrahydrofolate + L-Methionine (R00946, EC 2.1.1.13). Catalysed by 5-methyltetrahydrofolate--homocysteine methyltransferase: metH (GBF35_32235). Alternatively: 5-Methyltetrahydropteroyltri-L-glutamate + L-Homocysteine <=> Tetrahydropteroyltri-L-glutamate + L-Methionine (R04405, EC 2.1.1.14). Catalysed by 5-methyltetrahydropteroyltriglutamate--homocysteine methyltransferase: metE (GBF35_10430).

Methionine degradation (module M00035, complete in this genome):
1. L-Methionine => S-Adenosyl-L-methionine. Orthophosphate + Diphosphate + S-Adenosyl-L-methionine <=> ATP + L-Methionine + H2O (R00177, EC 2.5.1.6). Catalysed by S-adenosylmethionine synthetase: GBF35_13370, GBF35_18125.
2. S-Adenosyl-L-methionine => S-Adenosyl-L-homocysteine. S-Adenosyl-L-methionine + DNA cytosine <=> S-Adenosyl-L-homocysteine + 5-Methylcytosine in DNA (R04858, EC 2.1.1.37). Catalysed by DNA (cytosine-5)-methyltransferase 1: dcm (GBF35_25865).
3. S-Adenosyl-L-homocysteine => L-Homocysteine. S-Adenosyl-L-homocysteine + H2O <=> Adenosine + L-Homocysteine (R00192, EC 3.13.2.1). Catalysed by adenosylhomocysteinase: GBF35_06685, GBF35_06690.
4. L-Serine + L-Homocysteine => L-Cystathionine. L-Serine + L-Homocysteine <=> L-Cystathionine + H2O (R01290, EC 4.2.1.22). Catalysed by cystathionine beta-synthase: GBF35_45040.

Further reactions:
* 5'-Methylthioadenosine => S-Methyl-5-thio-D-ribose 1-phosphate. 5'-Methylthioadenosine + Orthophosphate <=> Adenine + S-Methyl-5-thio-D-ribose 1-phosphate (R01402, EC 2.4.2.28). Catalysed by 5'-methylthioadenosine phosphorylase: GBF35_45705; purine-nucleoside/S-methyl-5'-thioadenosine phosphorylase / adenosine deaminase: pgeF (GBF35_36725).
* S-Methyl-5-thio-D-ribose 1-phosphate <=> S-Methyl-5-thio-D-ribulose 1-phosphate (R04420, EC 5.3.1.23). Catalysed by methylthioribose-1-phosphate isomerase: mtnA (GBF35_19375).
* O-Acetyl-L-serine + Hydrogen sulfide => L-Cysteine. O-Acetyl-L-serine + Hydrogen sulfide <=> L-Cysteine + Acetate (R00897, EC 2.5.1.47). Catalysed by cysteine synthase: GBF35_05125, GBF35_42365.
* L-Methionine => Methanethiol. L-Methionine + H2O <=> Methanethiol + Ammonia + 2-Oxobutanoate (R00654, EC 4.4.1.11). Catalysed by methionine-gamma-lyase: GBF35_16865.
* L-Homocysteine => L-Methionine. S-Methyl-L-methionine + L-Homocysteine <=> 2 L-Methionine (R11063, EC 2.1.1.10). Catalysed by homocysteine S-methyltransferase: mmuM (GBF35_17715).
* L-Homoserine => O-Acetyl-L-homoserine. Acetyl-CoA + L-Homoserine <=> CoA + O-Acetyl-L-homoserine (R01776, EC 2.3.1.31). Catalysed by homoserine O-acetyltransferase/O-succinyltransferase: GBF35_17275.
* O-Acetyl-L-homoserine => L-Homocysteine. O-Acetyl-L-homoserine + Thiosulfate + Thioredoxin + H+ <=> L-Homocysteine + Sulfite + Thioredoxin disulfide + Acetate (R02026). Catalysed by cystathionine gamma-synthase: GBF35_45020.
* O-Acetyl-L-homoserine => L-Cystathionine. O-Acetyl-L-homoserine + L-Cysteine <=> L-Cystathionine + Acetate (R03217, EC 2.5.1.48). Catalysed by cystathionine gamma-synthase: GBF35_45020.
* O-Succinyl-L-homoserine => 2-Oxobutanoate. O-Succinyl-L-homoserine + H2O <=> 2-Oxobutanoate + Succinate + Ammonia (R00999, EC 2.5.1.48). Catalysed by cystathionine gamma-synthase: GBF35_45020.
* 2-Oxobutanoate <=> (S)-2-Aminobutanoate. (S)-2-Aminobutanoate + 2-Oxoglutarate <=> 2-Oxobutanoate + L-Glutamate (R10991, EC 2.6.1.42). Catalysed by branched-chain amino acid aminotransferase: GBF35_33950, GBF35_42740.
* (S)-2-Aminobutanoate => gamma-L-Glutamyl-L-2-aminobutyrate. ATP + L-Glutamate + (S)-2-Aminobutanoate <=> ADP + Orthophosphate + gamma-L-Glutamyl-L-2-aminobutyrate (R10993, EC 6.3.2.2). Catalysed by glutamate---cysteine ligase: egtA (GBF35_07820).
* O-Succinyl-L-homoserine => L-Homocysteine. O-Succinyl-L-homoserine + Hydrogen sulfide <=> L-Homocysteine + Succinate (R01288, EC 2.5.1.48). Catalysed by cystathionine gamma-synthase: GBF35_45020.
* L-Cysteine <=> Pyruvate. L-Cysteine + H2O <=> Hydrogen sulfide + Pyruvate + Ammonia (R00782, EC 4.4.1.13). Catalysed by cysteine-S-conjugate beta-lyase: GBF35_38475.
* 3-Sulfino-L-alanine => 3-Sulfinylpyruvate. 3-Sulfino-L-alanine + 2-Oxoglutarate <=> 3-Sulfinylpyruvate + L-Glutamate (R02619, EC 2.6.1.1). Catalysed by aspartate aminotransferase: GBF35_04635, GBF35_51055.
* Mercaptopyruvate => Pyruvate. Mercaptopyruvate + Thioredoxin <=> Hydrogen sulfide + Pyruvate + Thioredoxin disulfide (R03105, EC 2.8.1.2). Catalysed by thiosulfate/3-mercaptopyruvate sulfurtransferase: GBF35_03955, GBF35_38145.
* L-Cysteine <=> Mercaptopyruvate. L-Cysteine + 2-Oxoglutarate <=> Mercaptopyruvate + Glutamate (R00896, EC 2.6.1.1). Catalysed by aspartate aminotransferase: GBF35_04635, GBF35_51055.
* L-Cysteate <=> 3-Sulfopyruvate. L-Cysteate + 2-Oxoglutarate <=> 3-Sulfopyruvate + L-Glutamate (R02433, EC 2.6.1.1). Catalysed by aspartate aminotransferase: GBF35_04635, GBF35_51055.
* L-Cystine => Thiocysteine. L-Cystine + H2O <=> Pyruvate + Ammonia + Thiocysteine (R02408, EC 4.4.1.13). Catalysed by cysteine-S-conjugate beta-lyase: GBF35_38475.
* L-Serine => Dehydroalanine. L-Serine <=> Dehydroalanine + H2O (R00590, EC 4.3.1.17). Catalysed by L-serine dehydratase: GBF35_09050.
* O-Phospho-L-serine <=> 3-Phosphonooxypyruvate. O-Phospho-L-serine + 2-Oxoglutarate <=> 3-Phosphonooxypyruvate + L-Glutamate (R04173, EC 2.6.1.52). Catalysed by phosphoserine aminotransferase: GBF35_04485.
* 3-Phosphonooxypyruvate <=> 3-Phospho-D-glycerate. 3-Phospho-D-glycerate + NAD+ <=> 3-Phosphonooxypyruvate + NADH + H+ (R01513, EC 1.1.1.95). Catalysed by D-3-phosphoglycerate dehydrogenase / 2-oxoglutarate reductase: GBF35_24780, GBF35_42245, GBF35_42750.
* O-Phospho-L-serine => L-Cysteine. O-Phospho-L-serine + Hydrogen sulfide <=> L-Cysteine + Orthophosphate (R07274, EC 2.5.1.47). Catalysed by cysteine synthase: GBF35_05125, GBF35_42365.
* O-Phospho-L-serine => S-Sulfo-L-cysteine. O-Phospho-L-serine + Thiosulfate <=> S-Sulfo-L-cysteine + Orthophosphate (R12092, EC 2.8.5.1). Catalysed by S-sulfo-L-cysteine synthase (3-phospho-L-serine-dependent): GBF35_28730.
* (2R)-3-Sulfolactate <=> 3-Sulfopyruvate. (2R)-3-Sulfolactate + NAD+ <=> 3-Sulfopyruvate + NADH + H+ (R07136, EC 1.1.1.37). Catalysed by malate dehydrogenase: GBF35_05660.

Modules complete in this genome:
* Methionine degradation (M00035)
* Methionine biosynthesis, aspartate => homoserine => methionine (M00017)
